Organism: Elaeis guineensis
Source: MapMan bin assignment (PLAZA 5.0)

Aspartate oxidase (1):
p5.00_sc00063_p0035

Quinolinate synthase (2):
p5.00_sc00256_p0008, p5.00_sc00073_p0036

Quinolinate phosphoribosyl transferase (1):
p5.00_sc00014_p0230

MapMan bin: Coenzyme metabolism > NAD/NADP biosynthesis > de-novo pathway
Identifier: 7.9.1
Parent bin: Coenzyme metabolism > NAD/NADP biosynthesis
Child terms with annotated genes: Coenzyme metabolism > NAD/NADP biosynthesis > de-novo pathway > aspartate oxidase (1); Coenzyme metabolism > NAD/NADP biosynthesis > de-novo pathway > quinolinate synthase (2); Coenzyme metabolism > NAD/NADP biosynthesis > de-novo pathway > quinolinate phosphoribosyl transferase (1)
